development > unspecified;signalling > calcium;protein > degradation
Chlamydomonas reinhardtii, MapMan bin assignment (MapMan 3, JGI v5.5)

Parent bin: development > unspecified;signalling > calcium;protein
Child terms with annotated genes: development > unspecified;signalling > calcium;protein > degradation > ubiquitin (1)

development > unspecified;signalling > calcium;protein > degradation > ubiquitin (1):
- CHLRE_03g170150v5 (uncharacterized protein)
